Dimethylallyl diphosphate biosynthesis in Microlunatus flavus

Class: Isoprenoid biosynthesis. Proteins placed by automatic annotation (unreviewed entries).

Sub-pathway: dimethylallyl diphosphate from (2E)-4-hydroxy-3-methylbutenyl diphosphate
Step 1 of 1: 4-hydroxy-3-methylbut-2-enyl diphosphate reductase (EC 1.17.7.4). Genes: ispH (SAMN05421756_107139, A0A1H9KBH8)
  dimethylallyl diphosphate + 2 oxidized [2Fe-2S]-[ferredoxin] + H2O = (2E)-4-hydroxy-3-methylbut-2-enyl diphosphate + 2 reduced [2Fe-2S]-[ferredoxin] + 2 H(+) [RHEA:24825]
  isopentenyl diphosphate + 2 oxidized [2Fe-2S]-[ferredoxin] + H2O = (2E)-4-hydroxy-3-methylbut-2-enyl diphosphate + 2 reduced [2Fe-2S]-[ferredoxin] + 2 H(+) [RHEA:24488]

Sub-pathway: dimethylallyl diphosphate from isopentenyl diphosphate
Step 1 of 1: isopentenyl-diphosphate Delta-isomerase (EC 5.3.3.2). Genes: idi (SAMN05421756_101186, A0A1H8ZC66)
  isopentenyl diphosphate = dimethylallyl diphosphate [RHEA:23284]
